L-proline biosynthesis in Asticcacaulis excentricus CB 48

Class: Amino-acid biosynthesis. Proteins placed by automatic annotation (unreviewed entries).

Sub-pathway: L-glutamate 5-semialdehyde from L-glutamate
Step 1 of 2: glutamate 5-kinase (EC 2.7.2.11). Genes: proB (Astex_2324, E8RN79)
  L-glutamate + ATP = L-glutamyl 5-phosphate + ADP [RHEA:14877]
Step 2 of 2: glutamate-5-semialdehyde dehydrogenase (EC 1.2.1.41). Genes: proA (Astex_2322, E8RN77)
  L-glutamate 5-semialdehyde + phosphate + NADP(+) = L-glutamyl 5-phosphate + NADPH + H(+) [RHEA:19541]

Sub-pathway: L-proline from L-glutamate 5-semialdehyde
Step 1 of 1: pyrroline-5-carboxylate reductase (EC 1.5.1.2). Genes: proC (Astex_1159, E8RML5)
  L-proline + NADP(+) = (S)-1-pyrroline-5-carboxylate + NADPH + 2 H(+) [RHEA:14109]
  L-proline + NAD(+) = (S)-1-pyrroline-5-carboxylate + NADH + 2 H(+) [RHEA:14105]
